# RNA polymerase - Echinicola strongylocentroti
KEGG pathway est03020
Organism: Echinicola strongylocentroti (Prokaryotes > Bacteria > Bacteroidota > Echinicola)
Projected from a reference pathway through KEGG orthologs, so not all of it need apply to this organism.
Class: Genetic Information Processing > Transcription

Genes:
  rpoB (DN752_07850): DNA-directed RNA polymerase subunit beta [K03043; EC 2.7.7.6]
  rpoC (DN752_07845): DNA-directed RNA polymerase subunit beta' [K03046; EC 2.7.7.6]
  DN752_07680: DNA-directed RNA polymerase subunit alpha [K03040; EC 2.7.7.6]
